Organism: Durio zibethinus
Source: MapMan bin assignment (PLAZA 5.0)

Genes assigned to this bin (3):
- Duzib132G1150
- Duzib248G1499
- Duzib132G0117

MapMan bin: DNA damage response > nucleotide excision repair (NER) > global genome nucleotide excision repair (GG-NER) > UV-damaged DNA-binding protein (UV-DDB) heterodimer > ubiquitination complex adapter component DDB1
Identifier: 14.6.1.3.1
Parent bin: DNA damage response > nucleotide excision repair (NER) > global genome nucleotide excision repair (GG-NER) > UV-damaged DNA-binding protein (UV-DDB) heterodimer
